Pathway: Amino sugar and nucleotide sugar metabolism - Flavobacterium psychrophilum CSF259-93
KEGG pathway fpc00520
Organism: Flavobacterium psychrophilum CSF259-93 (Prokaryotes > Bacteria > Bacteroidota > Flavobacterium)
Projected from a reference pathway through KEGG orthologs, so not all of it need apply to this organism.
Class: Metabolism > Glycan biosynthesis and metabolism

## GDP-Man biosynthesis, Fru-6P => GDP-Man (module M01000, complete in this genome)
(1) D-Fructose 6-phosphate <=> D-Mannose 6-phosphate. D-Mannose 6-phosphate <=> D-Fructose 6-phosphate (R00772, EC 5.3.1.8). Catalysed by mannose-6-phosphate isomerase: FPSM_01014.
(2) D-Mannose 6-phosphate <=> D-Mannose 1-phosphate (R01818, EC 5.4.2.8). Catalysed by phosphomannomutase: FPSM_01523.
(3) D-Mannose 1-phosphate <=> GDP-mannose. GTP + D-Mannose 1-phosphate <=> Diphosphate + GDP-mannose (R00885, EC 2.7.7.13). Catalysed by mannose-1-phosphate guanylyltransferase: FPSM_02296.

## UDP-MurNAc biosynthesis, Fru-6P => UDP-MurNAc (module M00995, partly present)
(1) D-Fructose 6-phosphate => D-Glucosamine 6-phosphate. L-Glutamine + D-Fructose 6-phosphate <=> L-Glutamate + D-Glucosamine 6-phosphate (R00768, EC 2.6.1.16). Catalysed by glutamine---fructose-6-phosphate transaminase (isomerizing): FPSM_00120.
(2) D-Glucosamine 6-phosphate <=> alpha-D-Glucosamine 1-phosphate. Reaction R02060. No gene is listed for this step.
(3) alpha-D-Glucosamine 1-phosphate => N-Acetyl-alpha-D-glucosamine 1-phosphate. Reaction R05332. No gene is listed for this step.
(4) N-Acetyl-alpha-D-glucosamine 1-phosphate => UDP-N-acetyl-alpha-D-glucosamine. Reaction R00416. No gene is listed for this step.
(5) UDP-N-acetyl-alpha-D-glucosamine => UDP-N-acetyl-3-(1-carboxyvinyl)-D-glucosamine. Phosphoenolpyruvate + UDP-N-acetyl-alpha-D-glucosamine <=> UDP-N-acetyl-3-(1-carboxyvinyl)-D-glucosamine + Orthophosphate (R00660, EC 2.5.1.7). Catalysed by UDP-N-acetylglucosamine 1-carboxyvinyltransferase: FPSM_00779.
(6) UDP-N-acetyl-3-(1-carboxyvinyl)-D-glucosamine => UDP-N-acetylmuramate. UDP-N-acetylmuramate + NAD+ <=> UDP-N-acetyl-3-(1-carboxyvinyl)-D-glucosamine + NADH + H+ (R03191, EC 1.3.1.98). Catalysed by UDP-N-acetylmuramate dehydrogenase: FPSM_00796. Alternatively: UDP-N-acetylmuramate + NADP+ <=> UDP-N-acetyl-3-(1-carboxyvinyl)-D-glucosamine + NADPH + H+ (R03192, EC 1.3.1.98). Catalysed by UDP-N-acetylmuramate dehydrogenase: FPSM_00796.

## Further reactions
  1,6-Anhydro-N-acetyl-beta-muramate => N-Acetylmuramic acid 6-phosphate. ATP + 1,6-Anhydro-N-acetyl-beta-muramate + H2O <=> ADP + N-Acetylmuramic acid 6-phosphate (R12755, EC 2.7.1.170). Catalysed by anhydro-N-acetylmuramic acid kinase: FPSM_00872.
  alpha-D-Glucose 6-phosphate <=> D-Glucose 1-phosphate. D-Glucose 1-phosphate <=> alpha-D-Glucose 6-phosphate (R00959, EC 5.4.2.2). Catalysed by phosphoglucomutase: FPSM_02050.
  UDP-glucose => UDP-glucuronate. UDP-glucose + H2O + 2 NAD+ <=> UDP-glucuronate + 2 NADH + 2 H+ (R00286, EC 1.1.1.22). Catalysed by UDPglucose 6-dehydrogenase: FPSM_02207.
  UDP-glucose <=> UDP-alpha-D-galactose (R00291, EC 5.1.3.2). Catalysed by UDP-glucose 4-epimerase: FPSM_00442.
  UDP-N-acetyl-alpha-D-glucosamine <=> UDP-N-acetyl-D-galactosamine (R00418, EC 5.1.3.7). Catalysed by UDP-N-acetylglucosamine/UDP-N-acetyl-alpha-D-glucosaminouronate 4-epimerase: FPSM_02209.
  N-Acetylmuramic acid 6-phosphate <=> N-Acetyl-D-glucosamine 6-phosphate. (R)-Lactate + N-Acetyl-D-glucosamine 6-phosphate <=> N-Acetylmuramic acid 6-phosphate + H2O (R08555, EC 4.2.1.126). Catalysed by N-acetylmuramic acid 6-phosphate etherase: FPSM_01594.
  alpha-D-Glucose 6-phosphate <=> beta-D-Fructose 6-phosphate (R02740, EC 5.3.1.9). Catalysed by glucose-6-phosphate isomerase: FPSM_00154.
  alpha-D-Glucose 6-phosphate <=> D-Fructose 6-phosphate (R13199, EC 5.3.1.9). Catalysed by glucose-6-phosphate isomerase: FPSM_00154.

## Other genes on the map
  FPSM_02166: UDP-N-acetylglucosamine 2-epimerase (N-acetylmannosamine-forming) [K08068; EC 3.2.1.183]
  FPSM_02167: N-acetylneuraminate synthase [K01654; EC 2.5.1.56]
  FPSM_02208: UDP-N-acetyl-D-galactosamine 6-dehydrogenase [K02474; EC 1.1.1.136, 1.1.1.-]
  FPSM_00441: Nucleotide-sugar aminotransferase [K13017; EC 2.6.1.98]
  FPSM_02200: UDP-N-acetylglucosamine 4,6-dehydratase [K15894; EC 4.2.1.115]
  FPSM_01169: GDP-mannose 4,6 dehydratase [K01711; EC 4.2.1.47]
  FPSM_01168: GDP-4-dehydro-D-rhamnose reductase [K22252; EC 1.1.1.135]

## Modules complete in this genome
  GDP-Man biosynthesis, Fru-6P => GDP-Man (M01000)
